beta-Alanine metabolism in Pseudomonas chlororaphis
Subsystem of Pseudomonas_chlororaphis_subsp__chlororaphis_GP72_SEED_model (auz107/DS_Lab), a genome-scale metabolic model of Pseudomonas chlororaphis. It holds 4 reactions and 7 genes.
The model file names no subsystems; reactions are grouped by the subsystem or pathway that their identifiers have in BiGG, VMH, KEGG or MetaCyc, so a group may be only a fragment of its pathway.

1. L-Alanine:3-oxopropanoate aminotransferase, EC 2.6.1.18
   3-Oxopropanoate + L-Alanine <-> beta-Alanine + Pyruvate  (cytosol_0)
   Genes: kb|g.24349.CDS.3212 or kb|g.24349.CDS.5591

2. Pantoate beta alanine ligase AMP forming, EC 6.3.2.1
   beta-Alanine + ATP + Pantoate -> AMP + PAN + PPi  (cytosol_0)
   Genes: kb|g.24349.CDS.3231

3. L-Aspartate 1-carboxy-lyase, EC 4.1.1.11
   H+ + L-Aspartate <-> beta-Alanine + CO2  (cytosol_0)
   Genes: kb|g.24349.CDS.3079

4. 3-Oxopropanoate:NAD+ oxidoreductase (decarboxylating,, EC 1.2.1.18
   NAD + CoA + 3-Oxopropanoate <-> CO2 + NADH + Acetyl-CoA  (cytosol_0)
   Genes: (kb|g.24349.CDS.3625 or kb|g.24349.CDS.4456) or kb|g.24349.CDS.371

Genes: kb|g.24349.CDS.3212, kb|g.24349.CDS.5591, kb|g.24349.CDS.3231, kb|g.24349.CDS.3625, kb|g.24349.CDS.4456, kb|g.24349.CDS.371, kb|g.24349.CDS.3079